Ribosome 50S subunit in Caldicellulosiruptor saccharolyticus DSM 8903

Genome GCF_000016545.1 (Clostridia); 32 of 33 orthologous groups present.

- RplA, Ribosomal protein L1 (COG0081): CSAC_RS11135 (WP_011917715.1, 229 aa)
- RplB, Ribosomal protein L2 (COG0090): CSAC_RS11560 (WP_011917788.1, 276 aa)
- RplC, Ribosomal protein L3 (COG0087): CSAC_RS11575 (WP_011917791.1, 210 aa)
- RplD, Ribosomal protein L4 (COG0088): CSAC_RS11570 (WP_011917790.1, 208 aa)
- RplE, Ribosomal protein L5 (COG0094): CSAC_RS11515 (WP_011917779.1, 180 aa)
- RplF, Ribosomal protein L6P/L9E (COG0097): CSAC_RS11500 (WP_011917776.1, 182 aa)
- RplI, Ribosomal protein L9 (COG0359): CSAC_RS07435 (WP_011917001.1, 148 aa)
- RplJ, Ribosomal protein L10 (COG0244): CSAC_RS11130 (WP_011917714.1, 174 aa)
- RplK, Ribosomal protein L11 (COG0080): CSAC_RS11140 (WP_011917716.1, 141 aa)
- RplL, Ribosomal protein L7/L12 (COG0222): CSAC_RS11125 (WP_011917713.1, 129 aa)
- RplM, Ribosomal protein L13 (COG0102): CSAC_RS06790 (WP_011916879.1, 142 aa)
- RplN, Ribosomal protein L14 (COG0093): CSAC_RS11525 (WP_011917781.1, 122 aa)
- RplO, Ribosomal protein L15 (COG0200): CSAC_RS11485 (WP_011917773.1, 147 aa)
- RplP, Ribosomal protein L16/L10AE (COG0197): CSAC_RS11540 (WP_011917784.1, 147 aa)
- RplQ, Ribosomal protein L17 (COG0203): CSAC_RS11430 (WP_011917762.1, 113 aa)
- RplR, Ribosomal protein L18 (COG0256): CSAC_RS11495 (WP_039764309.1, 122 aa)
- RplS, Ribosomal protein L19 (COG0335): CSAC_RS10850 (WP_011917666.1, 128 aa)
- RplT, Ribosomal protein L20 (COG0292): CSAC_RS08955 (WP_011917290.1, 118 aa)
- RplU, Ribosomal protein L21 (COG0261): CSAC_RS07935 (WP_011917095.1, 103 aa)
- RplV, Ribosomal protein L22 (COG0091): CSAC_RS11550 (WP_011917786.1, 122 aa)
- RplW, Ribosomal protein L23 (COG0089): CSAC_RS11565 (WP_011917789.1, 96 aa)
- RplX, Ribosomal protein L24 (COG0198): CSAC_RS11520 (WP_011917780.1, 110 aa)
- RplY, Ribosomal protein L25 (general stress protein Ctc) (COG1825): CSAC_RS09160 (WP_011917331.1, 203 aa)
- RpmA, Ribosomal protein L27 (COG0211): CSAC_RS07945 (WP_011917097.1, 99 aa)
- RpmB, Ribosomal protein L28 (COG0227): CSAC_RS06205 (WP_011916769.1, 61 aa)
- RpmC, Ribosomal protein L29 (COG0255): CSAC_RS11535 (WP_011917783.1, 72 aa)
- RpmE, Ribosomal protein L31 (COG0254): CSAC_RS07700 (WP_011917048.1, 69 aa)
- RpmF, Ribosomal protein L32 (COG0333): CSAC_RS09220 (WP_011917343.1, 58 aa)
- RpmG, Ribosomal protein L33 (COG0267): CSAC_RS11155 (WP_011917719.1, 54 aa)
- RpmH, Ribosomal protein L34 (COG0230): CSAC_RS14090 (WP_011918258.1, 44 aa)
- RpmI, Ribosomal protein L35 (COG0291): CSAC_RS08950 (WP_011917289.1, 65 aa)
- RpmJ, Ribosomal protein L36 (COG0257): CSAC_RS11455 (WP_011917767.1, 37 aa)
Not found in this genome: RpmD (COG1841)
